3-deoxy-D-manno-octulosonate biosynthesis in Acetobacter orientalis

Class: Carbohydrate biosynthesis. Proteins placed by automatic annotation (unreviewed entries).

Sub-pathway: 3-deoxy-D-manno-octulosonate from D-ribulose 5-phosphate
Step 2 of 3: 3-deoxy-8-phosphooctulonate synthase (EC 2.5.1.55). Genes: kdsA (Abor_024_222, A0A2Z5ZDC6)
  D-arabinose 5-phosphate + phosphoenolpyruvate + H2O = 3-deoxy-alpha-D-manno-2-octulosonate-8-phosphate + phosphate [RHEA:14053]
